Glycerol degradation via glycerol kinase pathway in Heliornis fulica

Class: Polyol metabolism. Proteins placed by automatic annotation (unreviewed entries).

Other members. Genes: Gk_0 (HELFUL_R14074, A0A7L2AFN1), Gk_1 (HELFUL_R11480, A0A7L2AQI2)
